AMP biosynthesis via salvage pathway in Gossypium aridum

Class: Purine metabolism. Proteins placed by automatic annotation (unreviewed entries).

Sub-pathway: AMP from adenine
Step 1 of 1: adenine phosphoribosyltransferase (EC 2.4.2.7). Genes: Goari_007350 (A0A7J8XQN4), Goari_008690 (A0A7J8XUY3)
  AMP + diphosphate = 5-phospho-alpha-D-ribose 1-diphosphate + adenine [RHEA:16609]
